Amino acids and related molecules in Alteribacillus persepolensis DSM 21632
Subsystem of EMBL GEMs Alteribacillus persepolensis DSM 21632, a genome-scale metabolic model of Alteribacillus persepolensis DSM 21632. It holds 25 reactions and 21 genes.
The model file names no subsystems; reactions are grouped by the subsystem or pathway that their identifiers have in BiGG, VMH, KEGG or MetaCyc, so a group may be only a fragment of its pathway.

1. Tetrahydrodipicolinate acetyltransferase (APATi), EC 2.3.1.-, 2.3.1.89
   Acetyl-CoA + H2O + 2,3,4,5-Tetrahydrodipicolinate → CoA + N Acetyl L 2 amino 6 oxopimelate  (cytosol)
   Genes: WP_091270159.1

2. Acetyl L L diaminopimelate aminotransferase (APTA1i)
   L-Glutamate + N Acetyl L 2 amino 6 oxopimelate → 2-Oxoglutarate + N6 Acetyl LL 2 6 diaminopimelate  (cytosol)

3. N6 acetyl LL 2 6 diaminoheptanedioate amidohydrolase (ADPDA)
   H2O + N6 Acetyl LL 2 6 diaminopimelate ⇌ LL-2,6-Diaminoheptanedioate + Acetate  (cytosol)
   Genes: WP_091270161.1

4. Ornithine transaminase (ORNTA_1), EC 2.6.1.13
   2-Oxoglutarate + L Ornithine → L-Glutamate + L-Glutamate 5-semialdehyde  (cytosol)
   Genes: WP_091273603.1

5. Histidinol phosphate transaminase (HSTPTr), EC 2.6.1.9
   L-Glutamate + 3-(Imidazol-4-yl)-2-oxopropyl phosphate → 2-Oxoglutarate + H+ + L-Histidinol phosphate  (cytosol)
   Genes: WP_091270883.1 or WP_091271472.1

6. Ornithine transacetylase (ORNTAC_1), EC 2.3.1.35
   N2-Acetyl-L-ornithine + L-Glutamate ⇌ N-Acetyl-L-glutamate + L Ornithine  (cytosol)
   Genes: WP_091274844.1

7. Ornithine carbamoyltransferase (OCBT_1), EC 2.1.3.3
   Carbamoyl phosphate + L Ornithine ⇌ L-Citrulline + H+ + Phosphate  (cytosol)
   Genes: WP_091274832.1

8. Arginase (ARGN_1), EC 3.5.3.1
   L-Arginine + H2O → Urea + L Ornithine  (cytosol)
   Genes: WP_091272582.1

9. Dihydroxy acid dehydratase  2 3 dihydroxy 3 methylpentanoate (DHAD3)
   (R)-2,3-Dihydroxy-3-methylpentanoate → H2O + R 2 Oxo 3 methylpentanoate  (cytosol)

10. Isoleucine dehydrogenase (ILEDHr), EC 1.4.1.20, 1.4.1.9
   H2O + L-Isoleucine + NAD+ ⇌ H+ + NADH + Ammonium + R 2 Oxo 3 methylpentanoate  (cytosol)
   Genes: WP_091272540.1

11. Gamma glutamyltransferase (GGTAe2), EC 3.4.19, 3.4.19.13
   Reduced glutathione + H2O ⇌ Cys-Gly + L-Glutamate  (extracellular space)
   Genes: WP_091275947.1

12. 3 hydroxyisobutyrate dehydrogenase (HIBD)
   NAD+ + 3-Hydroxy-2-methylpropanoate → H+ + NADH + 2R 2 Methyl 3 oxopropanoate  (cytosol)

13. Imidazole glycerol 3 phosphate synthase (IG3PS_1), EC 2.4.2.-, 4.1.3.-, 4.3.2.
   L-Glutamine + 5-[(5-phospho-1-deoxyribulos-1-ylamino)methylideneamino]-1-(5-phosphoribosyl)imidazole-4-carboxamide → 5-Amino-1-(5-Phospho-D-ribosyl)imidazole-4-carboxamide + D-erythro-1-(Imidazol-4-yl)glycerol 3-phosphate + L-Glutamate + 2 H+  (cytosol)
   Genes: WP_091271476.1

14. Imidazoleglycerol phosphate dehydratase (IGPDH_1), EC 4.2.1.19
   D-erythro-1-(Imidazol-4-yl)glycerol 3-phosphate + H+ → H2O + 3-(Imidazol-4-yl)-2-oxopropyl phosphate  (cytosol)
   Genes: WP_091271552.1

15. Imidazolonepropionase (IZPN_1), EC 3.5.2, 3.5.2.7
   H2O + 4-Imidazolone-5-propanoate → N-Formimidoyl-L-glutamate  (cytosol)
   Genes: WP_091271783.1

16. Formimidoylglutamase (FGLU_1), EC 3.5.3.8
   H2O + N-Formimidoyl-L-glutamate → L-Glutamate + Formamide  (cytosol)
   Genes: WP_091271785.1

17. Methylmalonate semialdehyde dehydrogenase  acylating (MMSDHir)
   CoA + NAD+ + S Methylmalonate semialdehyde → CO2 + NADH + Propanoyl-CoA  (cytosol)
   Genes: WP_091276530.1

18. Phosphoribosyl AMP cyclohydrolase (PRAMPC_1), EC 3.5.4.19
   H+ + H2O + 1-(5-Phosphoribosyl)-AMP → 1-(5-Phosphoribosyl)-5-[(5-phosphoribosylamino)methylideneamino]imidazole-4-carboxamide  (cytosol)
   Genes: WP_091271478.1

19. O succinylhomoserine lyase  methanethiol (SHSL3), EC 4.2.99.9
   O-Succinyl-L-homoserine + Methanethiol → H+ + L-Methionine + Succinate  (cytosol)
   Genes: WP_091270946.1

20. L methionine R oxide  H2O2 (METSR_R2)
   Hydrogen peroxide + L-Methionine → H2O + L methionine R oxide  (cytosol)
   Genes: WP_091272224.1

21. L methionine R oxide reductase  trdrd (METSR_R1)
   Reduced thioredoxin + L methionine R oxide → H2O + L-Methionine + Oxidized thioredoxin  (cytosol)
   Genes: WP_091272224.1

22. L methionine S oxide reductase  H2O2 (METSR_S2)
   Hydrogen peroxide + L-Methionine → H2O + L Methionine S oxide  (cytosol)
   Genes: WP_091272211.1

23. L methionine S oxide reductase  trdrd (METSR_S1), EC 1.8.4.13, 1.8.4.14
   Reduced thioredoxin + L Methionine S oxide → H2O + L-Methionine + Oxidized thioredoxin  (cytosol)
   Genes: WP_091272211.1

24. Tryptophanase  L cysteine (TRPAS1), EC 4.4.1.1, 4.4.1.28, 4.4.1.8
   L-Cysteine + H2O → H+ + Hydrogen sulfide + Ammonium + Pyruvate  (cytosol)
   Genes: WP_091273772.1

25. 2 keto 4 methylthiobutyrate transamination (UNK5)
   L-Aspartate + 2-keto-4-methylthiobutyrate → L-Methionine + Oxaloacetate  (cytosol)
   Genes: WP_091271712.1